Organism: Amphiprion ocellaris. Proteins placed by automatic annotation (unreviewed entries).

Member: glycine hydroxymethyltransferase (EC 2.1.2.1). Genes: SHMT2 (A0A3Q1AMY8), SHMT1 (A0A3Q1C389)
  (6R)-5,10-methylene-5,6,7,8-tetrahydrofolate + glycine + H2O = (6S)-5,6,7,8-tetrahydrofolate + L-serine [RHEA:15481]
Member: methylenetetrahydrofolate reductase (NADPH) (EC 1.5.1.53); methylenetetrahydrofolate reductase [NAD(P)H] (EC 1.5.1.20). Genes: MTHFR (A0A3Q1C0U9)
  (6S)-5-methyl-5,6,7,8-tetrahydrofolate + NADP(+) = (6R)-5,10-methylene-5,6,7,8-tetrahydrofolate + NADPH + H(+) [RHEA:19817]
Member: methenyltetrahydrofolate cyclohydrolase (EC 3.5.4.9); formate--tetrahydrofolate ligase (EC 6.3.4.3). Genes: ENSAOCG00000018463.2 (A0A3Q1BZN7)
  (6R)-5,10-methenyltetrahydrofolate + H2O = (6R)-10-formyltetrahydrofolate + H(+) [RHEA:23700]
  (6S)-5,6,7,8-tetrahydrofolate + formate + ATP = (6R)-10-formyltetrahydrofolate + ADP + phosphate [RHEA:20221]
Other members. Genes: MTHFD1L (A0A3Q1C8L6)

Pathway: tetrahydrofolate interconversion (one-carbon metabolism) in Amphiprion ocellaris.
